Organism: Hankyongella ginsenosidimutans. Proteins placed by automatic annotation (unreviewed entries).

Sub-pathway: isocitrate from oxaloacetate
Step 1 of 2: citrate synthase (unknown stereospecificity) (EC 2.3.3.16); citrate (Si)-synthase (EC 2.3.3.1). Genes: E6W36_13495 (A0A4D7BXN7)
  oxaloacetate + acetyl-CoA + H2O = citrate + CoA + H(+) [RHEA:16845]

Sub-pathway: succinate from succinyl-CoA (ligase route)
Step 1 of 1: succinate--CoA ligase (ADP-forming) (EC 6.2.1.5); succinate--CoA ligase (GDP-forming) (EC 6.2.1.4). Genes: sucD (E6W36_03250, A0A4D7CBQ3)
  succinate + ATP + CoA = succinyl-CoA + ADP + phosphate [RHEA:17661]
  GTP + succinate + CoA = succinyl-CoA + GDP + phosphate [RHEA:22120]

Sub-pathway: fumarate from succinate (eukaryal route)
Step 1 of 1: succinate dehydrogenase (EC 1.3.5.1). Genes: E6W36_05220 (A0A4D7C0D4)
  a quinone + succinate = fumarate + a quinol [RHEA:40523]

Sub-pathway: (S)-malate from fumarate
Step 1 of 1: fumarate hydratase (EC 4.2.1.2). Genes: fumC (E6W36_06005, A0A4D7C6B7)
  (S)-malate = fumarate + H2O [RHEA:12460]

Not placed at a step:
Other members. Genes: sdhD (E6W36_09270, A0A4D7C1R2)

Pathway: tricarboxylic acid cycle (carbohydrate metabolism) in Hankyongella ginsenosidimutans.
